Coenzyme metabolism > tetrapyrrol biosynthesis > protoporphyrin IX formation > coproporphyrinogen III oxidase activities > oxygen-independent coproporphyrinogen III oxidase (HemN)
Setaria viridis, MapMan bin assignment (PLAZA 5.0)

Identifier: 7.12.4.2.2
Parent bin: Coenzyme metabolism > tetrapyrrol biosynthesis > protoporphyrin IX formation > coproporphyrinogen III oxidase activities

Genes assigned to this bin (1):
- LOC117846945 (uncharacterized LOC117846945)
